Pathway: Protein export - Achromobacter pestifer
KEGG pathway apes03060
Organism: Achromobacter pestifer (Prokaryotes > Bacteria > Betaproteobacteria > Achromobacter)
Projected from a reference pathway through KEGG orthologs, so not all of it need apply to this organism.
Class: Genetic Information Processing > Folding, sorting and degradation

## Genes
secY (FOC84_13350): preprotein translocase subunit SecY [K03076]
secE (FOC84_13100): preprotein translocase subunit SecE [K03073]
secG (FOC84_06355): preprotein translocase subunit SecG [K03075]
secD (FOC84_20260): protein translocase subunit SecD [K03072]
secF (FOC84_20255): protein translocase subunit SecF [K03074]
yajC (FOC84_20265): preprotein translocase subunit YajC [K03210]
yidC (FOC84_12830): membrane protein insertase YidC [K03217]
secA (FOC84_08375): preprotein translocase subunit SecA [K03070; EC 7.4.2.8]
FOC84_21370: preprotein translocase subunit SecA [K03070; EC 7.4.2.8]
secB (FOC84_14795): protein-export chaperone SecB [K03071]
ffh (FOC84_16370): signal recognition particle protein [K03106; EC 3.6.5.4]
ffs (FOC84_20940): signal recognition particle sRNA small type [K01983]
ftsY (FOC84_17985): signal recognition particle-docking protein FtsY [K03110]
tatA (FOC84_11895): Sec-independent protein translocase subunit TatA [K03116]
tatB (FOC84_11900): twin-arginine translocase subunit TatB [K03117]
tatC (FOC84_11905): twin-arginine translocase subunit TatC [K03118]
lepB (FOC84_04805): signal peptidase I [K03100; EC 3.4.21.89]
FOC84_25470: lipoprotein signal peptidase [K03101; EC 3.4.23.36]
